MapMan bin: Enzyme classification > EC_1 oxidoreductases > EC_1.13 oxidoreductase acting on single donor with incorporation of molecular oxygen (oxygenase)
Species: Phyllostachys edulis
Database: MapMan bin assignment (PLAZA 5.0)
Identifier: 50.1.12
Parent bin: Enzyme classification > EC_1 oxidoreductases

Genes assigned to this bin (14):
- PH02Gene48902
- PH02Gene40701
- PH02Gene33718
- PH02Gene33719
- PH02Gene03098
- PH02Gene12522
- PH02Gene27269
- PH02Gene18248
- PH02Gene32953
- PH02Gene12524
- PH02Gene18249
- PH02Gene51050
- PH02Gene17953
- PH02Gene18247
